One subsystem of EMBL GEMs Amycolatopsis mediterranei U32, a genome-scale metabolic model of Amycolatopsis mediterranei U32: 13 reactions and 20 genes.
The model file names no subsystems; reactions are grouped by the subsystem or pathway that their identifiers have in BiGG, VMH, KEGG or MetaCyc, so a group may be only a fragment of its pathway.

1. Aspartate kinase, EC 2.7.2.4
   L-Aspartate + ATP <-> 4-Phospho-L-aspartate + ADP  (cytosol)
   Genes: YP_003770976.1

2. Aspartate-semialdehyde dehydrogenase, EC 1.2.1.11
   L-Aspartate 4-semialdehyde + NADP+ + Phosphate <-> 4-Phospho-L-aspartate + H+ + NADPH  (cytosol)
   Genes: YP_003770975.1

3. L-allo-threonine dehydrogenase, EC 1.1.1.381
   L-Allo-threonine + NADP+ <-> L-2-Amino-3-oxobutanoate + H+ + NADPH  (cytosol)
   Genes: YP_003767913.1 or YP_003769023.1

4. Homoserine dehydrogenase (NADPH), EC 1.1.1.3
   L-Homoserine + NADP+ <-> L-Aspartate 4-semialdehyde + H+ + NADPH  (cytosol)
   Genes: YP_003769905.1

5. Dihydrodipicolinate synthase
   L-Aspartate 4-semialdehyde + Pyruvate -> 2,3-Dihydrodipicolinate + H+ + 2 H2O  (cytosol)
   Genes: YP_003765427.1 or YP_003768436.1

6. Dihydrodipicolinate reductase (NADPH), EC 1.3.1.26
   2,3-Dihydrodipicolinate + H+ + NADPH -> NADP+ + 2,3,4,5-Tetrahydrodipicolinate  (cytosol)
   Genes: YP_003768452.1

7. Tetrahydrodipicolinate succinylase, EC 2.3.1.117
   H2O + Succinyl-CoA + 2,3,4,5-Tetrahydrodipicolinate -> CoA + N-Succinyl-2-L-amino-6-oxoheptanedioate  (cytosol)
   Genes: YP_003763251.1

8. Succinyldiaminopimelate transaminase, EC 2.6.1.17
   2-Oxoglutarate + N-Succinyl-LL-2,6-diaminoheptanedioate <-> L-Glutamate + N-Succinyl-2-L-amino-6-oxoheptanedioate  (cytosol)
   Genes: YP_003762643.1 or YP_003766943.1

9. Homoserine kinase, EC 2.7.1.39
   ATP + L-Homoserine -> ADP + H+ + O-Phospho-L-homoserine  (cytosol)
   Genes: YP_003769903.1

10. Threonine synthase, EC 4.2.3.1
   H2O + O-Phospho-L-homoserine -> Phosphate + L-Threonine  (cytosol)
   Genes: YP_003768815.1 or YP_003769904.1

11. Succinyl-diaminopimelate desuccinylase, EC 3.5.1.18
   H2O + N-Succinyl-LL-2,6-diaminoheptanedioate -> LL-2,6-Diaminoheptanedioate + Succinate  (cytosol)
   Genes: YP_003763253.1 or YP_003765645.1

12. Diaminopimelate epimerase, EC 5.1.1.7
   LL-2,6-Diaminoheptanedioate <-> Meso-2,6-Diaminoheptanedioate  (cytosol)
   Genes: YP_003764583.1

13. Diaminopimelate decarboxylase, EC 4.1.1.20
   Meso-2,6-Diaminoheptanedioate + H+ -> CO2 + L-Lysine  (cytosol)
   Genes: YP_003765814.1 or YP_003766202.1 or YP_003769906.1

Genes: YP_003770975.1, YP_003770976.1, YP_003767913.1, YP_003769023.1, YP_003765814.1, YP_003766202.1, YP_003769906.1, YP_003764583.1, YP_003768452.1, YP_003765427.1, YP_003768436.1, YP_003769905.1, YP_003769903.1, YP_003763253.1, YP_003765645.1, YP_003762643.1, YP_003766943.1, YP_003763251.1, YP_003768815.1, YP_003769904.1

Subsystem: Threonine and Lysine Metabolism